Pathway: Nucleotide excision repair - Serratia ficaria
KEGG pathway sfj03420
Organism: Serratia ficaria (Prokaryotes > Bacteria > Enterobacteria > Serratia)
Derived from the reference map by orthology, which does not show that the pathway is active here.
Class: Genetic Information Processing > Replication and repair

[Genes]
mfd (SAMEA4384070_2069): Transcription-repair-coupling factor [K03723; EC 5.6.2.4]
uvrA (SAMEA4384070_4412): Excinuclease ABC subunit A [K03701]
uvrB (SAMEA4384070_1371): Excinuclease ABC subunit B [K03702]
uvrC (SAMEA4384070_1876): Excinuclease ABC subunit C [K03703]
uvrD (SAMEA4384070_0155): DNA helicase II [K03657; EC 5.6.2.4]
polA (SAMEA4384070_4807): DNA polymerase I [K02335; EC 2.7.7.7]
ligA (SAMEA4384070_3572): DNA ligase [K01972; EC 6.5.1.2]
